MapMan bin: Cell wall organisation > cellulose > cellulose modification > class-B endo-1,4-beta-glucanase
Species: Punica granatum
Database: MapMan bin assignment (PLAZA 5.0)
Identifier: 21.1.3.1
Parent bin: Cell wall organisation > cellulose > cellulose modification

Genes assigned to this bin (4):
PGR042G3623 PGR102G0411 PGR119G2263 PGR126G0003
